Organism: Lonicera japonica
Source: MapMan bin assignment (PLAZA 5.0)

Genes assigned to this bin (3):
- Lj7A428T29
- Lj8C450G4
- Lj8A479G58

MapMan bin: Solute transport > carrier-mediated transport > DMT superfamily > NST-TPT group > nucleotide sugar transporter (UTR7)
Identifier: 24.2.1.1.8
Parent bin: Solute transport > carrier-mediated transport > DMT superfamily > NST-TPT group
